EMBL GEMs Rheinheimera perlucida DSM 18276: Tyrosine, Tryptophan, and Phenylalanine Metabolism
Organism: Rheinheimera perlucida DSM 18276
20 reactions and 20 genes.
The model file names no subsystems; reactions are grouped by the subsystem or pathway that their identifiers have in BiGG, VMH, KEGG or MetaCyc, so a group may be only a fragment of its pathway.

reaction | equation | compartment | EC | gene rule | PMID
3-deoxy-D-arabino-heptulosonate 7-phosphate synthetase | D-Erythrose 4-phosphate + H2O + Phosphoenolpyruvate → 2-Dehydro-3-deoxy-D-arabino-heptonate 7-phosphate + Phosphate | cytosol | 2.5.1.54 | WP_019674240.1 or WP_019675371.1 | -
3-dehydroquinate synthase | 2-Dehydro-3-deoxy-D-arabino-heptonate 7-phosphate → 3-Dehydroquinate + Phosphate | cytosol | 4.2.3.4 | WP_026349320.1 | -
3-dehydroquinate dehydratase, irreversible | 3-Dehydroquinate → 3-Dehydroshikimate + H2O | cytosol | 4.2.1.10 | WP_019675907.1 | -
Shikimate dehydrogenase | 3-Dehydroshikimate + H+ + NADPH ⇌ NADP+ + Shikimate | cytosol | 1.1.1.282 | WP_019676270.1 | -
Shikimate kinase | ATP + Shikimate → ADP + H+ + Shikimate 5-phosphate | cytosol | 2.7.1.71 | WP_019675707.1 | -
3-phosphoshikimate 1-carboxyvinyltransferase | Phosphoenolpyruvate + Shikimate 5-phosphate ⇌ 5-O-(1-Carboxyvinyl)-3-phosphoshikimate + Phosphate | cytosol | 2.5.1.19 | WP_019674260.1 | -
Chorismate synthase | 5-O-(1-Carboxyvinyl)-3-phosphoshikimate → Chorismate + Phosphate | cytosol | 4.2.3.5 | WP_019674584.1 | -
Anthranilate synthase | Chorismate + L-Glutamine → Anthranilate + L-Glutamate + H+ + Pyruvate | cytosol | 4.1.3.27 | WP_019675510.1 or (WP_019676837.1 and WP_019676839.1) | -
Anthranilate phosphoribosyltransferase | Anthranilate + 5-Phospho-alpha-D-ribose 1-diphosphate → Diphosphate + N-(5-Phospho-D-ribosyl)anthranilate | cytosol | 2.4.2.18 | WP_019676839.1 | -
Phosphoribosylanthranilate isomerase (irreversible) | N-(5-Phospho-D-ribosyl)anthranilate → 1-(2-Carboxyphenylamino)-1-deoxy-D-ribulose 5-phosphate | cytosol | 5.3.1.24 | WP_019676840.1 | -
Indole-3-glycerol-phosphate synthase | 1-(2-Carboxyphenylamino)-1-deoxy-D-ribulose 5-phosphate + H+ → C'-(3-Indolyl)-glycerol 3-phosphate + CO2 + H2O | cytosol | 4.1.1.48 | WP_019676840.1 | -
Tryptophan synthase (indoleglycerol phosphate) | C'-(3-Indolyl)-glycerol 3-phosphate + L-Serine → Glyceraldehyde 3-phosphate + H2O + L-Tryptophan | cytosol | 4.2.1.20 | WP_019676841.1 and WP_019676842.1 | -
Tryptophan synthase (indoleglycerol phosphate) | C'-(3-Indolyl)-glycerol 3-phosphate → Glyceraldehyde 3-phosphate + Indole | cytosol | 4.2.1.20 | WP_019676841.1 and WP_019676842.1 | -
Tryptophan synthase (indole) | Indole + L-Serine → H2O + L-Tryptophan | cytosol | 4.2.1.20 | WP_019676841.1 and WP_019676842.1 | -
Phenylalanine transaminase | 2-Oxoglutarate + L-Phenylalanine ⇌ L-Glutamate + Phenylpyruvate | cytosol | 2.6.1.9 | WP_019675391.1 or WP_019676923.1 or WP_019677556.1 | -
Tyrosine transaminase | 2-Oxoglutarate + L-Tyrosine ⇌ 3-(4-Hydroxyphenyl)pyruvate + L-Glutamate | cytosol | 2.6.1.1, 2.6.1.5, 2.6.1.57 | WP_019675391.1 or WP_019676923.1 or WP_019677556.1 | -
Chorismate mutase | Chorismate → Prephenate | cytosol | 5.4.99.5 | WP_019675372.1 or WP_019675379.1 | -
Prephenate dehydrogenase | NAD+ + Prephenate → 3-(4-Hydroxyphenyl)pyruvate + CO2 + NADH | cytosol | 1.3.1.12 | WP_019675372.1 | -
Prephenate dehydratase | H+ + Prephenate → CO2 + H2O + Phenylpyruvate | cytosol | 4.2.1.91 | WP_019675379.1 | -
Indole 3 pyruvate decarboxylase | H+ + Indolepyruvate ⇌ CO2 + Indole 3 acetaldehyde | cytosol | 4.1.1.74 | WP_019674496.1 | -

Genes: WP_019676839.1, WP_019675510.1, WP_019676837.1, WP_019675372.1, WP_019675379.1, WP_019674584.1, WP_019674240.1, WP_019675371.1, WP_026349320.1, WP_019675907.1, WP_019676840.1, WP_019674496.1, WP_019675391.1, WP_019676923.1, WP_019677556.1, WP_019674260.1, WP_019676270.1, WP_019675707.1, WP_019676841.1, WP_019676842.1